Solute transport > carrier-mediated transport > APC superfamily > APC family > gamma-aminobutyric acid transporter (GABP)
Secale cereale, MapMan bin assignment (PLAZA 5.0)

Identifier: 24.2.3.5.3
Parent bin: Solute transport > carrier-mediated transport > APC superfamily > APC family

Genes assigned to this bin (10):
GWHGASIY008866, GWHGASIY010001, GWHGASIY013541, GWHGASIY015134, GWHGASIY034503, GWHGASIY034505, GWHGASIY034506, GWHGASIY034764, GWHGASIY034853, GWHGASIY043552
